Organism: Oribacterium asaccharolyticum ACB7. Proteins placed by automatic annotation (unreviewed entries).

Sub-pathway: malonyl-CoA from acetyl-CoA
Step 1 of 1: biotin carboxylase (EC 6.3.4.14). Genes: HMPREF9624_00103 (G9WT69)
  N(6)-biotinyl-L-lysyl-[protein] + hydrogencarbonate + ATP = N(6)-carboxybiotinyl-L-lysyl-[protein] + ADP + phosphate + H(+) [RHEA:13501]
Step 1 of 1: acetyl-CoA carboxytransferase (EC 2.1.3.15). Genes: accA (HMPREF9624_01698, G9WRI2), accD (HMPREF9624_01699, G9WRI3)
  N(6)-carboxybiotinyl-L-lysyl-[protein] + acetyl-CoA = N(6)-biotinyl-L-lysyl-[protein] + malonyl-CoA [RHEA:54728]

Pathway: malonyl-CoA biosynthesis (lipid metabolism) in Oribacterium asaccharolyticum ACB7.
